Pathway: One carbon pool by folate - Bradyrhizobium sediminis
KEGG pathway bsei00670
Organism: Bradyrhizobium sediminis (Prokaryotes > Bacteria > Alphaproteobacteria > Bradyrhizobium)
Derived from the reference map by orthology, which does not show that the pathway is active here.
Only part of this genome's gene assignments is listed here.
Class: Metabolism > Metabolism of cofactors and vitamins

## Methionine degradation (module M00035, partly present)
Step 1: L-Methionine => S-Adenosyl-L-methionine. Orthophosphate + Diphosphate + S-Adenosyl-L-methionine <=> ATP + L-Methionine + H2O (R00177, EC 2.5.1.6). Catalysed by S-adenosylmethionine synthetase: metK (KMZ68_18760).
Step 2: S-Adenosyl-L-methionine => S-Adenosyl-L-homocysteine. Reaction R04858.
Step 3: S-Adenosyl-L-homocysteine => L-Homocysteine. S-Adenosyl-L-homocysteine + H2O <=> Adenosine + L-Homocysteine (R00192, EC 3.13.2.1). Catalysed by adenosylhomocysteinase: ahcY (KMZ68_18755).
Step 4: L-Serine + L-Homocysteine => L-Cystathionine. Reaction R01290.

## Further reactions
5,10-Methylenetetrahydrofolate <=> 5,10-Methenyltetrahydrofolate. 5,10-Methylenetetrahydrofolate + NADP+ <=> 5,10-Methenyltetrahydrofolate + NADPH (R01220, EC 1.5.1.5). Catalysed by methylenetetrahydrofolate dehydrogenase (NADP+) / methenyltetrahydrofolate cyclohydrolase: folD (KMZ68_01395).
5,10-Methenyltetrahydrofolate <=> 10-Formyltetrahydrofolate. 5,10-Methenyltetrahydrofolate + H2O <=> 10-Formyltetrahydrofolate + H+ (R01655, EC 3.5.4.9). Catalysed by methylenetetrahydrofolate dehydrogenase (NADP+) / methenyltetrahydrofolate cyclohydrolase: folD.
5-Methyltetrahydrofolate <=> Tetrahydrofolate. 5-Methyltetrahydrofolate + L-Homocysteine <=> Tetrahydrofolate + L-Methionine (R00946, EC 2.1.1.13). Catalysed by 5-methyltetrahydrofolate--homocysteine methyltransferase: metH (KMZ68_23615).
Tetrahydrofolate <=> 5,10-Methylenetetrahydrofolate. [Protein]-S8-aminomethyldihydrolipoyllysine + Tetrahydrofolate <=> Dihydrolipoylprotein + 5,10-Methylenetetrahydrofolate + Ammonia (R04125, EC 2.1.2.10). Catalysed by glycine cleavage system T protein (aminomethyltransferase): gcvT (KMZ68_17955).
5,10-Methylenetetrahydrofolate => 5-Methyltetrahydrofolate. 5-Methyltetrahydrofolate + NAD+ <=> 5,10-Methylenetetrahydrofolate + NADH + H+ (R07168, EC 1.5.1.54). Catalysed by methylenetetrahydrofolate reductase (NADH): metF (KMZ68_23610).
5,10-Methenyltetrahydrofolate => Folinic acid. Folinic acid <=> 5,10-Methenyltetrahydrofolate + H2O (R02300, EC 2.1.2.10). Catalysed by glycine cleavage system T protein (aminomethyltransferase): gcvT.
10-Formyltetrahydrofolate => Tetrahydrofolate. 10-Formyltetrahydrofolate + H2O <=> Formate + Tetrahydrofolate (R00944, EC 3.5.1.10). Catalysed by formyltetrahydrofolate deformylase: purU (KMZ68_18825).
10-Formyltetrahydrofolate <=> Tetrahydrofolate. 10-Formyltetrahydrofolate + 1-(5'-Phosphoribosyl)-5-amino-4-imidazolecarboxamide <=> Tetrahydrofolate + 1-(5'-Phosphoribosyl)-5-formamido-4-imidazolecarboxamide (R04560, EC 2.1.2.3). Catalysed by phosphoribosylaminoimidazolecarboxamide formyltransferase / IMP cyclohydrolase: purH (KMZ68_01230).

## Other genes on the map
gcvP (KMZ68_17965): aminomethyl-transferring glycine dehydrogenase [K00281; EC 1.4.4.2]
KMZ68_01915: dihydrolipoyl dehydrogenase [K00382; EC 1.8.1.4]
lpdA (KMZ68_14615): dihydrolipoyl dehydrogenase [K00382; EC 1.8.1.4]
gcvH (KMZ68_17960): glycine cleavage system protein GcvH [K02437]

## Modules complete in this genome
Glycine cleavage system (M00621)
